Organism: Gossypium arboreum
Source: PlantGSEA

Genes (53):
- Cotton_A_00502
- Cotton_A_01206
- Cotton_A_01207
- Cotton_A_01208
- Cotton_A_01369
- Cotton_A_02986
- Cotton_A_03060
- Cotton_A_03722
- Cotton_A_05734
- Cotton_A_06969
- Cotton_A_07287
- Cotton_A_07394
- Cotton_A_07417
- Cotton_A_07555
- Cotton_A_07805
- Cotton_A_07987
- Cotton_A_08813
- Cotton_A_09040
- Cotton_A_10331
- Cotton_A_10498
- Cotton_A_11180
- Cotton_A_17120
- Cotton_A_18383
- Cotton_A_18883
- Cotton_A_19612
- Cotton_A_19673
- Cotton_A_19683
- Cotton_A_20068
- Cotton_A_21643
- Cotton_A_22355
- Cotton_A_23062
- Cotton_A_24420
- Cotton_A_25104
- Cotton_A_25981
- Cotton_A_26705
- Cotton_A_26774
- Cotton_A_27432
- Cotton_A_27745
- Cotton_A_28589
- Cotton_A_28813
- Cotton_A_30235
- Cotton_A_30454
- Cotton_A_30688
- Cotton_A_30689
- Cotton_A_33024
- Cotton_A_34036
- Cotton_A_34272
- Cotton_A_34384
- Cotton_A_34583
- Cotton_A_34584
- Cotton_A_36601
- Cotton_A_38024
- Cotton_A_40629

Set: GLYCOSYLTRANSFERASES_GT47
GT47 GlycosylTransferases
